Secondary metabolism > terpenoids > methylerythritol phosphate (MEP) pathway > 1-deoxy-d-xylulose 5-phosphate import > D-xylulose kinase
Chenopodium quinoa, MapMan bin assignment (MapMan store resource 546)

Identifier: 9.1.2.1.1
Parent bin: Secondary metabolism > terpenoids > methylerythritol phosphate (MEP) pathway > 1-deoxy-d-xylulose 5-phosphate import

Genes assigned to this bin (4):
- aur62034953-ra
- aur62034954-ra
- aur62035762-ra
- aur62035764-ra
